EMBL GEMs Arthrobacter nitrophenolicus SJCon: Transport
Organism: Arthrobacter nitrophenolicus SJCon
80 reactions and 63 genes.
The model file names no subsystems; reactions are grouped by the subsystem or pathway that their identifiers have in BiGG, VMH, KEGG or MetaCyc, so a group may be only a fragment of its pathway.

reaction | equation | compartment | EC | gene rule | PMID
2PGLYCt6: 2 Phosphoglycolate transport inout via proton symport | H+ [extracellular space] + 2-Phosphoglycolate [extracellular space] ⇌ 2-Phosphoglycolate [cytosol] + H+ [cytosol] | several | - | - | -
ABTt_1: L arabinitol transport via passive diffusion | L Arabinitol [extracellular space] ⇌ L Arabinitol [cytosol] | several | - | - | -
ACGApts: N-Acetyl-D-glucosamine transport via PEP:Pyr PTS | Phosphoenolpyruvate [cytosol] + N-Acetyl-D-glucosamine [extracellular space] → N-Acetyl-D-glucosamine 6-phosphate [cytosol] + Pyruvate [cytosol] | several | - | WP_009356700.1 or (WP_009356699.1 and WP_009357951.1 and WP_009359677.1) | -
ARBabc: L-arabinose transport via ABC system | ATP [cytosol] + H2O [cytosol] + L-Arabinose [extracellular space] → ADP [cytosol] + L-Arabinose [cytosol] + H+ [cytosol] + Phosphate [cytosol] | several | 3.6.3.17 | WP_009358780.1 and WP_009359350.1 and WP_009359351.1 | -
ARBt2r: L-arabinose transport via proton symport | L-Arabinose [extracellular space] + H+ [extracellular space] ⇌ L-Arabinose [cytosol] + H+ [cytosol] | several | - | WP_009356683.1 | -
ASNt2r: L asparagine reversible transport via proton symport | L-Asparagine [extracellular space] + H+ [extracellular space] ⇌ L-Asparagine [cytosol] + H+ [cytosol] | several | - | WP_009356653.1 | -
BALAt2r: Beta Alanine transport in via proton symport | Beta-Alanine [extracellular space] + H+ [extracellular space] → Beta-Alanine [cytosol] + H+ [cytosol] | several | - | WP_009359519.1 | -
CAt4: Calcium transport inout via proton antiporter | Calcium [cytosol] + H+ [extracellular space] ⇌ H+ [cytosol] + Calcium [extracellular space] | several | - | - | -
CHLabc: Choline transport via ABC system | ATP [cytosol] + H2O [cytosol] + Choline [extracellular space] → ADP [cytosol] + Choline [cytosol] + H+ [cytosol] + Phosphate [cytosol] | several | - | WP_009356988.1 and WP_009356989.1 and WP_009356990.1 and WP_009356991.1 | -
CHOLSabc_1: Choline sulfate transport in via ABC system | ATP [cytosol] + H2O [cytosol] + Choline sulfate [extracellular space] → ADP [cytosol] + H+ [cytosol] + Phosphate [cytosol] + Choline sulfate [cytosol] | several | - | - | -
CLt3r_2: Chloride transport via proton antiport (2:1) (periplasm) | H+ [cytosol] + 2 Chloride [extracellular space] ⇌ 2 Chloride [cytosol] + H+ [extracellular space] | several | - | - | -
CMPt6: CMP transport inout via proton symport | CMP [extracellular space] + H+ [extracellular space] ⇌ CMP [cytosol] + H+ [cytosol] | several | - | - | -
COAt | CoA [extracellular space] ⇌ CoA [cytosol] | several | - | - | -
CRNabc: L-carnitine transport via ABC system | ATP [cytosol] + H2O [cytosol] + L-Carnitine [extracellular space] → ADP [cytosol] + L-Carnitine [cytosol] + H+ [cytosol] + Phosphate [cytosol] | several | - | WP_009356988.1 and WP_009356989.1 and WP_009356990.1 and WP_009356991.1 | -
CSNt2: Cytosine transport in via proton symport | Cytosine [extracellular space] + H+ [extracellular space] → Cytosine [cytosol] + H+ [cytosol] | several | - | WP_009356796.1 | -
CYSGLYt2ir: Cys Gly transport in via symport | Cys-Gly [extracellular space] + H+ [extracellular space] → Cys-Gly [cytosol] + H+ [cytosol] | several | - | - | -
CYSTabc: L cystine transport via ABC system | ATP [cytosol] + H2O [cytosol] + L-Cystathionine [extracellular space] → ADP [cytosol] + L-Cystathionine [cytosol] + H+ [cytosol] + Phosphate [cytosol] | several | - | - | -
DACTt3: Diacetyl transport out via proton antiport | H+ [extracellular space] + Diacetyl [cytosol] → H+ [cytosol] + Diacetyl [extracellular space] | several | - | - | -
DALAt2r: D-alanine transport via proton symport | D-Alanine [extracellular space] + H+ [extracellular space] ⇌ D-Alanine [cytosol] + H+ [cytosol] | several | - | WP_009372926.1 | -
DDCAt2pp: Dodecanoate transport via proton symport | Dodecanoate (n-C12:0) [periplasm] + H+ [periplasm] → Dodecanoate (n-C12:0) [cytosol] + H+ [cytosol] | several | - | - | -
DEXTRINt2: Dextrin transport in via proton symport | H+ [extracellular space] + Dextrin [extracellular space] → H+ [cytosol] + Dextrin [cytosol] | several | - | - | -
DHAt: Dihydroxyacetone transport via facilitated diffusion | Dihydroxyacetone [extracellular space] ⇌ Dihydroxyacetone [cytosol] | several | - | - | -
FOLt: Folate transport via proton simport | H+ [extracellular space] + Folate [extracellular space] ⇌ H+ [cytosol] + Folate [cytosol] | several | - | - | -
FRUpts: D-fructose transport via PEP:Pyr PTS | Phosphoenolpyruvate [cytosol] + D-Fructose [extracellular space] → D-Fructose 1-phosphate [cytosol] + Pyruvate [cytosol] | several | - | WP_009357011.1 or (WP_009357011.1 and WP_009357951.1 and WP_009359677.1) | -
FRUt3: D-fructose transport in via proton symport (periplasm) | D-Fructose [periplasm] + H+ [periplasm] → D-Fructose [cytosol] + H+ [cytosol] | several | - | WP_009359171.1 | -
FUMt2r: Fumarate reversible transport via symport | Fumarate [extracellular space] + H+ [extracellular space] ⇌ Fumarate [cytosol] + H+ [cytosol] | several | - | WP_009358451.1 or WP_035753495.1 | -
GAMpts: D-glucosamine transport via PEP:Pyr PTS | Phosphoenolpyruvate [cytosol] + D-Glucosamine [extracellular space] → D-Glucosamine 6-phosphate [cytosol] + Pyruvate [cytosol] | several | - | WP_009356699.1 and WP_009357951.1 and WP_009359677.1 | -
GLCNt2ir: D gluconate transport via proton symport | H+ [extracellular space] + D Gluconate [extracellular space] → H+ [cytosol] + D Gluconate [cytosol] | several | - | WP_009372934.1 | -
GLCNt2r: D-gluconate transport via proton symport, reversible | D-Gluconate [extracellular space] + H+ [extracellular space] ⇌ D-Gluconate [cytosol] + H+ [cytosol] | several | - | WP_009357745.1 or WP_009372934.1 | -
GLNabc: L-glutamine transport via ABC system | ATP [cytosol] + H2O [cytosol] + L-Glutamine [extracellular space] → ADP [cytosol] + L-Glutamine [cytosol] + H+ [cytosol] + Phosphate [cytosol] | several | 3.6.3.21 | WP_009357724.1 and WP_009357725.1 and WP_009357726.1 and WP_035752578.1 | -
GLUabc: L-glutamate transport via ABC system | ATP [cytosol] + H2O [cytosol] + L-Glutamate [extracellular space] → ADP [cytosol] + L-Glutamate [cytosol] + H+ [cytosol] + Phosphate [cytosol] | several | 3.6.3.21 | WP_009356744.1 and WP_009358860.1 | -
GLUCAN2abc: Glucan transport via ATP transporter | ATP [cytosol] + H2O [cytosol] + Beta-1,3/1,4-glucan (Barley, n=6, Glc beta1->3,4 Glc) [extracellular space] → ADP [cytosol] + H+ [cytosol] + Phosphate [cytosol] + Beta-1,3/1,4-glucan (Barley, n=6, Glc beta1->3,4 Glc) [cytosol] | several | - | - | -
GLUCANabc: Glucan transport via ATP transporter | ATP [cytosol] + H2O [cytosol] + Beta-1,3/1,4-glucan (Barley, n=4, Glc beta1->3,4 Glc) [extracellular space] → ADP [cytosol] + H+ [cytosol] + Phosphate [cytosol] + Beta-1,3/1,4-glucan (Barley, n=4, Glc beta1->3,4 Glc) [cytosol] | several | - | - | -
GLYBabc: Glycine betaine transport via ABC system | ATP [cytosol] + H2O [cytosol] + Glycine betaine [extracellular space] → ADP [cytosol] + Glycine betaine [cytosol] + H+ [cytosol] + Phosphate [cytosol] | several | - | (WP_009357506.1 and WP_083875023.1 and WP_083875024.1) or (WP_009356988.1 and WP_009356989.1 and WP_009356990.1 and WP_009356991.1) | -
GLYBt2r: Glycine betaine transport via proton symport, reversible | Glycine betaine [extracellular space] + H+ [extracellular space] ⇌ Glycine betaine [cytosol] + H+ [cytosol] | several | - | - | -
HDCAt2pp: Hexadecanoate transport via proton symport | H+ [periplasm] + Hexadecanoate (n-C16:0) [periplasm] → H+ [cytosol] + Hexadecanoate (n-C16:0) [cytosol] | several | - | WP_009356613.1 | -
HEXSabc: Hexanesulfonate transport via ABC system | ATP [cytosol] + H2O [cytosol] + Hexanesulfonate [extracellular space] → ADP [cytosol] + H+ [cytosol] + Phosphate [cytosol] + Hexanesulfonate [cytosol] | several | - | - | -
HISt2r: L histidine reversible transport via proton symport | H+ [extracellular space] + L-Histidine [extracellular space] ⇌ H+ [cytosol] + L-Histidine [cytosol] | several | - | WP_035752620.1 | -
HPACt2r: Ydroxyphenylacetate transport in via proton symporter | H+ [extracellular space] + 4-Hydroxyphenylacetate [extracellular space] ⇌ H+ [cytosol] + 4-Hydroxyphenylacetate [cytosol] | several | - | WP_009359266.1 | -
ID3ACALDt: Indoleacetaldehyde transport  extracellular | Indole 3 acetaldehyde [cytosol] ⇌ Indole 3 acetaldehyde [extracellular space] | several | - | - | -
INSTt2: Inositol transport in via proton symport | H+ [extracellular space] + Myo-Inositol [extracellular space] ⇌ H+ [cytosol] + Myo-Inositol [cytosol] | several | - | WP_009356901.1 | -
LACpts: Lactose transport via PEP:Pyr PTS | Phosphoenolpyruvate [cytosol] + Lactose [extracellular space] → Pyruvate [cytosol] + Lactose-6-phosphate [cytosol] | several | - | - | -
LCTSabc: Lactose transport via ABC system (import) | ATP [cytosol] + H2O [cytosol] + Lactose [extracellular space] → ADP [cytosol] + H+ [cytosol] + Lactose [cytosol] + Phosphate [cytosol] | several | - | (WP_009356691.1 and WP_009357754.1 and WP_009358141.1) or (WP_009359345.1 and WP_009359346.1 and WP_009359347.1) | -
L_LACt3: L LACt3 | L-Lactate [cytosol] + H+ [extracellular space] → H+ [cytosol] + L-Lactate [extracellular space] | several | - | WP_009358900.1 | -
LMN2abc: Laminoribiose transport via ABC-transporter | ATP [cytosol] + H2O [cytosol] + Laminaribiose [extracellular space] → ADP [cytosol] + H+ [cytosol] + Phosphate [cytosol] + Laminaribiose [cytosol] | several | - | - | -
LYSt3r: L lysine transport out via proton antiport reversible | L-Lysine [cytosol] + H+ [extracellular space] → H+ [cytosol] + L-Lysine [extracellular space] | several | - | WP_009357259.1 | -
MALt2r: L malate reversible transport via proton symport | H+ [extracellular space] + L-Malate [extracellular space] ⇌ H+ [cytosol] + L-Malate [cytosol] | several | - | WP_009358451.1 or WP_035753495.1 | -
MALt5: Na+/malate symporter | L-Malate [extracellular space] + Sodium [extracellular space] → L-Malate [periplasm] + Sodium [periplasm] | several | - | - | -
MALTabc: Maltose transport via ABC system | ATP [cytosol] + H2O [cytosol] + Maltose [extracellular space] → ADP [cytosol] + H+ [cytosol] + Maltose [cytosol] + Phosphate [cytosol] | several | 3.6.3.19 | WP_009356464.1 and WP_035753051.1 and WP_085939458.1 | -
MALTHPabc | ATP [cytosol] + H2O [cytosol] + Maltoheptaose [extracellular space] → ADP [cytosol] + H+ [cytosol] + Maltoheptaose [cytosol] + Phosphate [cytosol] | several | - | - | -
MALTpts: Maltose transport via PEP:Pyr PTS | Phosphoenolpyruvate [cytosol] + Maltose [extracellular space] → Maltose 6'-phosphate [cytosol] + Pyruvate [cytosol] | several | - | - | -
MGt5: Magnesium transport in/out via permease (no H+) | Magnesium [extracellular space] → Magnesium [cytosol] | several | - | WP_009357000.1 or WP_009357713.1 | -
MNabc: Manganese transport via ABC system | ATP [cytosol] + H2O [cytosol] + Mn2+ [extracellular space] → ADP [cytosol] + H+ [cytosol] + Mn2+ [cytosol] + Phosphate [cytosol] | several | 3.6.3.35 | WP_009356882.1 and WP_009356883.1 and WP_009356884.1 | -
MNLpts: Mannitol transport via PEP:Pyr PTS | Phosphoenolpyruvate [cytosol] + D-Mannitol [extracellular space] → D-Mannitol 1-phosphate [cytosol] + Pyruvate [cytosol] | several | - | - | -
NAKtr | Potassium [cytosol] + Sodium [extracellular space] → Sodium [cytosol] + Potassium [extracellular space] | several | - | WP_009358223.1 | -
NAt3_2: Sodium proton antiporter (H:NA is 2) | Sodium [cytosol] + 2 H+ [extracellular space] → 2 H+ [cytosol] + Sodium [extracellular space] | several | - | WP_009356608.1 | -
OAO5t3pp: O-antigen unit (O5) translocase | H+ [periplasm] + Undecaprenyl diphosphate galactose-rhamnose-mannose-abequose-acetyl [cytosol] → H+ [cytosol] + Undecaprenyl diphosphate galactose-rhamnose-mannose-abequose-acetyl [periplasm] | several | - | - | -
OAO5t3ex: O-antigen unit (O5) translocase | Undecaprenyl diphosphate galactose-rhamnose-mannose-abequose-acetyl [periplasm] → Undecaprenyl diphosphate galactose-rhamnose-mannose-abequose-acetyl [extracellular space] | several | - | - | -
OCDCAt2pp: Octadecanoate transport via proton symport | H+ [periplasm] + Octadecanoate (n-C18:0) [periplasm] → H+ [cytosol] + Octadecanoate (n-C18:0) [cytosol] | several | - | - | -
OCDCEAt2pp: Octadecenoate transport via proton symport | H+ [periplasm] + Octadecenoate (n-C18:1) [periplasm] → H+ [cytosol] + Octadecenoate (n-C18:1) [cytosol] | several | - | - | -
PIabc: Phosphate transport via ABC system | ATP [cytosol] + H2O [cytosol] + Phosphate [extracellular space] → ADP [cytosol] + H+ [cytosol] + 2 Phosphate [cytosol] | several | 3.6.3.27 | WP_009357830.1 | -
PROabc: L-proline transport via ABC system | ATP [cytosol] + H2O [cytosol] + L-Proline [extracellular space] → ADP [cytosol] + H+ [cytosol] + Phosphate [cytosol] + L-Proline [cytosol] | several | - | WP_009356988.1 and WP_009356989.1 and WP_009356990.1 and WP_009356991.1 | -
RAFFINt2: Raffinose transport in via proton symport | H+ [extracellular space] + Raffinose [extracellular space] → H+ [cytosol] + Raffinose [cytosol] | several | - | - | -
SKMt2 | H+ [extracellular space] + Shikimate [extracellular space] ⇌ H+ [cytosol] + Shikimate [cytosol] | several | - | WP_009357049.1 | -
SO4t2: Sulfate transport in via proton symport | H+ [extracellular space] + Sulfate [extracellular space] → H+ [cytosol] + Sulfate [cytosol] | several | - | WP_009356716.1 | -
SPMDt2pp: Spermidine transport in via proton symport | H+ [periplasm] + Spermidine [periplasm] → H+ [cytosol] + Spermidine [cytosol] | several | - | - | -
St: Sulfur diffusion | Sulfur [extracellular space] ⇌ Sulfur [cytosol] | several | - | none (spontaneous) | -
SUCpts: Sucrose transport via PEP:Pyr PTS | Phosphoenolpyruvate [cytosol] + Sucrose [extracellular space] → Pyruvate [cytosol] + Sucrose 6-phosphate [cytosol] | several | - | - | -
THMt6: Thymine transport inout via proton symport | H+ [extracellular space] + Thymine [extracellular space] ⇌ H+ [cytosol] + Thymine [cytosol] | several | - | - | -
THRt2r: L threonine reversible transport via proton symport | H+ [extracellular space] + L-Threonine [extracellular space] ⇌ H+ [cytosol] + L-Threonine [cytosol] | several | - | WP_009358134.1 | -
TREpts: Trehalose transport via PEP:Pyr PTS | Phosphoenolpyruvate [cytosol] + Trehalose [extracellular space] → Pyruvate [cytosol] + Alpha,alpha'-Trehalose 6-phosphate [cytosol] | several | 2.7.1.69 | - | -
TRPt2r: L tryptophan reversible transport via proton symport | H+ [extracellular space] + L-Tryptophan [extracellular space] ⇌ H+ [cytosol] + L-Tryptophan [cytosol] | several | - | - | -
URAt2: Uracil transport in via proton symport | H+ [extracellular space] + Uracil [extracellular space] → H+ [cytosol] + Uracil [cytosol] | several | - | WP_009359210.1 | -
URATEt_1: Urate permease | H+ [extracellular space] + Urate [extracellular space] ⇌ H+ [cytosol] + Urate [cytosol] | several | - | - | -
XANt2: Xanthine transport in via proton symport | H+ [extracellular space] + Xanthine [extracellular space] → H+ [cytosol] + Xanthine [cytosol] | several | - | WP_009358497.1 | -
ZNabc: Zinc transport via ABC system | ATP [cytosol] + H2O [cytosol] + Zinc [extracellular space] → ADP [cytosol] + H+ [cytosol] + Phosphate [cytosol] + Zinc [cytosol] | several | 3.6.3.5 | WP_009356882.1 and WP_009356883.1 and WP_009356884.1 | -
COabc: Cobalt transport via ABC system | ATP [cytosol] + H2O [cytosol] + Co2+ [extracellular space] → ADP [cytosol] + Co2+ [cytosol] + H+ [cytosol] + Phosphate [cytosol] | several | - | WP_009357408.1 and WP_009357409.1 | -
COBALTt5: Cobalt (Co+2) transport via diffusion (extracellular to cytoplasm) | Co2+ [cytosol] ⇌ Co2+ [extracellular space] | several | - | WP_009357000.1 | -
Cuabc: Copper transport via ABC system | ATP [cytosol] + H2O [cytosol] + Cu2+ [extracellular space] → ADP [cytosol] + Cu2+ [cytosol] + H+ [cytosol] + Phosphate [cytosol] | several | 3.6.3.4 | WP_009357068.1 | -
Cut1: Copper export via ATPase | ATP [cytosol] + Cu2+ [cytosol] + H2O [cytosol] → ADP [cytosol] + H+ [cytosol] + Phosphate [cytosol] + Cu2+ [extracellular space] | several | 3.6.3.4 | WP_009357067.1 or WP_009357068.1 | -

Genes: WP_009356700.1, WP_009356699.1, WP_009357951.1, WP_009359677.1, WP_009358780.1, WP_009359350.1, WP_009359351.1, WP_009356683.1, WP_009356653.1, WP_009359519.1, WP_009356988.1, WP_009356989.1, WP_009356990.1, WP_009356991.1, WP_009357408.1, WP_009357409.1, WP_009357000.1, WP_009356796.1, WP_009357068.1, WP_009357067.1, WP_009372926.1, WP_009357011.1, WP_009359171.1, WP_009358451.1, WP_035753495.1, WP_009372934.1, WP_009357745.1, WP_009357724.1, WP_009357725.1, WP_009357726.1, WP_035752578.1, WP_009356744.1, WP_009358860.1, WP_009357506.1, WP_083875023.1, WP_083875024.1, WP_009356613.1, WP_035752620.1, WP_009359266.1, WP_009356901.1, WP_009356691.1, WP_009357754.1, WP_009358141.1, WP_009359345.1, WP_009359346.1, WP_009359347.1, WP_009358900.1, WP_009357259.1, WP_009356464.1, WP_035753051.1, WP_085939458.1, WP_009357713.1, WP_009356882.1, WP_009356883.1, WP_009356884.1, WP_009358223.1, WP_009356608.1, WP_009357830.1, WP_009357049.1, WP_009356716.1, WP_009358134.1, WP_009359210.1, WP_009358497.1